# Alanine, aspartate and glutamate metabolism - Metarhizium robertsii
KEGG pathway maj00250
Organism: Metarhizium robertsii (Eukaryotes > Fungi > Ascomycetes > Sordariomycetes)
Derived from the reference map by orthology, which does not show that the pathway is active here.
Class: Metabolism > Amino acid metabolism

GABA (gamma-Aminobutyrate) shunt (module M00027, complete in this genome):
1) L-Glutamate => 4-Aminobutanoate. L-Glutamate <=> 4-Aminobutanoate + CO2 (R00261, EC 4.1.1.15). Catalysed by glutamate decarboxylase: MAA_01722, MAA_03819, MAA_04623, MAA_09688, MAA_10046.
2) 4-Aminobutanoate <=> Succinate semialdehyde. 4-Aminobutanoate + 2-Oxoglutarate <=> Succinate semialdehyde + L-Glutamate (R01648, EC 2.6.1.19). Catalysed by 4-aminobutyrate aminotransferase / (S)-3-amino-2-methylpropionate transaminase: MAA_03509.
3) Succinate semialdehyde => Succinate. Succinate semialdehyde + NAD+ + H2O <=> Succinate + NADH + H+ (R00713, EC 1.2.1.16). Catalysed by succinate-semialdehyde dehydrogenase / glutarate-semialdehyde dehydrogenase: MAA_00724, MAA_10280. Alternatively: Succinate semialdehyde + NADP+ + H2O <=> Succinate + NADPH + H+ (R00714, EC 1.2.1.16, 1.2.1.79). Catalysed by succinate-semialdehyde dehydrogenase / glutarate-semialdehyde dehydrogenase: MAA_00724, MAA_10280.

Further reactions:
L-Glutamate <=> Ammonia + 2-Oxoglutarate. L-Glutamate + NAD+ + H2O <=> 2-Oxoglutarate + Ammonia + NADH + H+ (R00243, EC 1.4.1.2). Catalysed by glutamate dehydrogenase: MAA_02480.
L-Glutamine + 2-Oxoglutarate => L-Glutamate. 2 L-Glutamate + NAD+ <=> L-Glutamine + 2-Oxoglutarate + NADH + H+ (R00093, EC 1.4.1.14). Catalysed by glutamate synthase (NADH): MAA_01819.
L-Glutamate <=> Ammonia + 2-Oxoglutarate. L-Glutamate + NADP+ + H2O <=> 2-Oxoglutarate + Ammonia + NADPH + H+ (R00248, EC 1.4.1.4). Catalysed by glutamate dehydrogenase (NADP+): MAA_09460.
L-Glutamate => L-Glutamine. ATP + L-Glutamate + Ammonia <=> ADP + Orthophosphate + L-Glutamine (R00253, EC 6.3.1.2). Catalysed by glutamine synthetase: MAA_01025, MAA_05625.
L-Glutamine => Ammonia + L-Glutamate. L-Glutamine + H2O <=> L-Glutamate + Ammonia (R00256, EC 6.3.5.5). Catalysed by carbamoyl-phosphate synthase large subunit: MAA_07221; carbamoyl-phosphate synthase small subunit: MAA_01241; carbamoyl-phosphate synthase / aspartate carbamoyltransferase: MAA_06517.
L-Glutamine => Carbamoyl phosphate. 2 ATP + L-Glutamine + HCO3- + H2O <=> 2 ADP + Orthophosphate + L-Glutamate + Carbamoyl phosphate (R00575, EC 6.3.5.5). Catalysed by carbamoyl-phosphate synthase large subunit: MAA_07221; carbamoyl-phosphate synthase small subunit: MAA_01241; carbamoyl-phosphate synthase / aspartate carbamoyltransferase: MAA_06517.
2-Oxoglutaramate => 2-Oxoglutarate. 2-Oxoglutaramate + H2O <=> 2-Oxoglutarate + Ammonia (R00269, EC 3.5.1.3). Catalysed by omega-amidase: MAA_05605.
L-Glutamine => D-Glucosamine 6-phosphate. L-Glutamine + D-Fructose 6-phosphate <=> L-Glutamate + D-Glucosamine 6-phosphate (R00768, EC 2.6.1.16). Catalysed by glutamine---fructose-6-phosphate transaminase (isomerizing): MAA_07202.
L-Glutamine => 5-Phosphoribosylamine. 5-Phosphoribosylamine + Diphosphate + L-Glutamate <=> L-Glutamine + 5-Phospho-alpha-D-ribose 1-diphosphate + H2O (R01072, EC 2.4.2.14). Catalysed by amidophosphoribosyltransferase: MAA_08614.
(S)-1-Pyrroline-5-carboxylate <=> L-Glutamate. (S)-1-Pyrroline-5-carboxylate + NAD+ + 2 H2O <=> L-Glutamate + NADH + H+ (R00707, EC 1.2.1.88). Catalysed by 1-pyrroline-5-carboxylate dehydrogenase: MAA_03923, MAA_07805.
(S)-1-Pyrroline-5-carboxylate <=> L-Glutamate. (S)-1-Pyrroline-5-carboxylate + NADP+ + 2 H2O <=> L-Glutamate + NADPH + H+ (R00708, EC 1.2.1.88). Catalysed by 1-pyrroline-5-carboxylate dehydrogenase: MAA_03923, MAA_07805.
L-Alanine <=> Pyruvate. L-Alanine + 2-Oxoglutarate <=> Pyruvate + L-Glutamate (R00258, EC 2.6.1.2). Catalysed by alanine transaminase: MAA_02241.
L-Alanine => Pyruvate. L-Alanine + Glyoxylate <=> Pyruvate + Glycine (R00369, EC 2.6.1.44). Catalysed by alanine-glyoxylate transaminase / serine-glyoxylate transaminase / serine-pyruvate transaminase: MAA_02574.
2-Oxosuccinamate => Oxaloacetate. 2-Oxosuccinamate + H2O <=> Oxaloacetate + Ammonia (R00348, EC 3.5.1.3). Catalysed by omega-amidase: MAA_05605.
L-Aspartate <=> Oxaloacetate. L-Aspartate + 2-Oxoglutarate <=> Oxaloacetate + L-Glutamate (R00355, EC 2.6.1.1). Catalysed by aspartate aminotransferase, cytoplasmic: MAA_06467; aspartate aminotransferase, mitochondrial: MAA_02669.
L-Aspartate => Oxaloacetate. L-Aspartate + H2O + Oxygen <=> Oxaloacetate + Ammonia + Hydrogen peroxide (R00357, EC 1.4.3.2). Catalysed by L-amino-acid oxidase: MAA_06632.
L-Asparagine => L-Aspartate. L-Asparagine + H2O <=> L-Aspartate + Ammonia (R00485, EC 3.5.1.1). Catalysed by L-asparaginase: MAA_01973, MAA_10273.
L-Aspartate <=> L-Asparagine. ATP + L-Aspartate + L-Glutamine + H2O <=> AMP + Diphosphate + L-Asparagine + L-Glutamate (R00578, EC 6.3.5.4). Catalysed by asparagine synthase (glutamine-hydrolysing): MAA_05568, MAA_06966.
N6-(1,2-Dicarboxyethyl)-AMP => Fumarate. N6-(1,2-Dicarboxyethyl)-AMP <=> Fumarate + AMP (R01083, EC 4.3.2.2). Catalysed by adenylosuccinate lyase: MAA_06767.
L-Aspartate => N-Carbamoyl-L-aspartate. Carbamoyl phosphate + L-Aspartate <=> Orthophosphate + N-Carbamoyl-L-aspartate (R01397, EC 2.1.3.2). Catalysed by carbamoyl-phosphate synthase / aspartate carbamoyltransferase: MAA_06517.
L-Aspartate => N-(L-Arginino)succinate. ATP + L-Citrulline + L-Aspartate <=> AMP + Diphosphate + N-(L-Arginino)succinate (R01954, EC 6.3.4.5). Catalysed by argininosuccinate synthase: MAA_00689, MAA_01078, MAA_09345.
N-(L-Arginino)succinate => Fumarate. N-(L-Arginino)succinate <=> Fumarate + L-Arginine (R01086, EC 4.3.2.1). Catalysed by argininosuccinate lyase: MAA_03054, MAA_05412.

Compounds on the reference map, across all species:
Ammonia; Pyruvate; L-Glutamate; 2-Oxoglutarate; Oxaloacetate; L-Alanine; Succinate; L-Aspartate; L-Glutamine; Fumarate; L-Asparagine; Citrate; Carbamoyl phosphate; Succinate semialdehyde; 4-Aminobutanoate; D-Glucosamine 6-phosphate; D-Aspartate; N-Carbamoyl-L-aspartate; 2-Oxoglutaramate; N-Acetyl-L-aspartate; 2-Oxosuccinamate; 5-Phosphoribosylamine; N-(L-Arginino)succinate; N6-(1,2-Dicarboxyethyl)-AMP; (S)-1-Pyrroline-5-carboxylate; N-Acetylaspartylglutamate; beta-Citryl-L-glutamate; N-Acetylaspartylglutamylglutamate

Modules complete in this genome:
GABA (gamma-Aminobutyrate) shunt (M00027)

Related pathways:
Glycolysis / Gluconeogenesis; Citrate cycle (TCA cycle); Arginine biosynthesis; Purine metabolism; Pyrimidine metabolism; Glycine, serine and threonine metabolism; Monobactam biosynthesis; Lysine biosynthesis; Arginine and proline metabolism; Histidine metabolism; beta-Alanine metabolism; Cyanoamino acid metabolism; D-Amino acid metabolism; Glutathione metabolism; Amino sugar and nucleotide sugar metabolism; Pyruvate metabolism; Glyoxylate and dicarboxylate metabolism; Butanoate metabolism; C5-Branched dibasic acid metabolism; Nicotinate and nicotinamide metabolism; Pantothenate and CoA biosynthesis; Porphyrin metabolism; Nitrogen metabolism
